Phospholipid metabolism in Candidatus Endolissoclinum faulkneri L2

Class: Lipid metabolism. Proteins placed by automatic annotation (unreviewed entries).

Member: acyl phosphate:glycerol-3-phosphate acyltransferase (EC 2.3.1.275). Genes: plsY (A1OE_1461, K7YJ16)
  an acyl phosphate + sn-glycerol 3-phosphate = a 1-acyl-sn-glycero-3-phosphate + phosphate [RHEA:34075]
Member: phosphate acyltransferase (EC 2.3.1.274). Genes: plsX (A1OE_854, K7YR83)
  a fatty acyl-[ACP] + phosphate = an acyl phosphate + holo-[ACP] [RHEA:42292]
